A KEGG organism pathway
Organism: Lactobacillus intestinalis (Prokaryotes > Bacteria > Bacilli > Lactobacillus)
Genes are placed on KEGG's reference pathway by orthology. The organism may not use every step.

Reactions
* 5-Amino-6-(1-D-ribitylamino)uracil + L-3,4-Dihydroxybutan-2-one 4-phosphate => 6,7-Dimethyl-8-(D-ribityl)lumazine. 5-Amino-6-(1-D-ribitylamino)uracil + L-3,4-Dihydroxybutan-2-one 4-phosphate <=> 6,7-Dimethyl-8-(D-ribityl)lumazine + 2 H2O + Orthophosphate (R04457, EC 2.5.1.78). Catalysed by 6,7-dimethyl-8-ribityllumazine synthase: ribH (KBW87_08335).
* Riboflavin => FMN. ATP + Riboflavin <=> ADP + FMN (R00549, EC 2.7.1.26). Catalysed by riboflavin kinase / FMN adenylyltransferase: ribF (KBW87_03585).
* FMN => FAD. ATP + FMN <=> Diphosphate + FAD (R00161, EC 2.7.7.2). Catalysed by riboflavin kinase / FMN adenylyltransferase: ribF.
* FMN => Reduced FMN. Reduced FMN + NAD+ <=> FMN + NADH + H+ (R05705, EC 1.5.1.36). Catalysed by flavin reductase (NADH) subunit 1: KBW87_07420; flavin reductase (NADH) subunit 2: KBW87_07415.
* Riboflavin => Reduced riboflavin. Reduced riboflavin + NAD+ <=> Riboflavin + NADH + H+ (R09750, EC 1.5.1.36). Catalysed by flavin reductase (NADH) subunit 1: KBW87_07420; flavin reductase (NADH) subunit 2: KBW87_07415.
* FAD => FADH2. FADH2 + NAD+ <=> FAD + NADH + H+ (R09748, EC 1.5.1.36). Catalysed by flavin reductase (NADH) subunit 1: KBW87_07420; flavin reductase (NADH) subunit 2: KBW87_07415.
* Dimethylallyl diphosphate => Dimethylallyl phosphate. Dimethylallyl diphosphate + H2O <=> Dimethylallyl phosphate + Orthophosphate (R12896, EC 3.6.1.-). Catalysed by ADP-ribose diphosphatase: KBW87_04810.

This pathway is Riboflavin metabolism - Lactobacillus intestinalis.
KEGG pathway liq00740
Class: Metabolism > Metabolism of cofactors and vitamins
